A KEGG organism pathway
Organism: Halobaculum rubrum (Prokaryotes > Archaea > Methanobacteriota > Halobaculum)
The steps and any description are KEGG's general ones. This genome's genes are matched to them by orthology.

Reaction sequence 1:
1. 5-Phospho-alpha-D-ribose 1-diphosphate + L-Glutamine => 5-Phosphoribosylamine. 5-Phosphoribosylamine + Diphosphate + L-Glutamate <=> L-Glutamine + 5-Phospho-alpha-D-ribose 1-diphosphate + H2O (R01072, EC 2.4.2.14). Catalysed by amidophosphoribosyltransferase: purF (K6T25_14645).
2. 5-Phosphoribosylamine => 5'-Phosphoribosylglycinamide. ATP + 5-Phosphoribosylamine + Glycine <=> ADP + Orthophosphate + 5'-Phosphoribosylglycinamide (R04144, EC 6.3.4.13). Catalysed by phosphoribosylamine---glycine ligase: purD (K6T25_11650), K6T25_14375.
3. 5'-Phosphoribosylglycinamide => 5'-Phosphoribosyl-N-formylglycinamide. 10-Formyltetrahydrofolate + 5'-Phosphoribosylglycinamide <=> Tetrahydrofolate + 5'-Phosphoribosyl-N-formylglycinamide (R04325, EC 2.1.2.2). Catalysed by phosphoribosylglycinamide/phosphoribosylaminoimidazolecarboxamide formyltransferase: purH (K6T25_00805).
4. 5'-Phosphoribosyl-N-formylglycinamide => 2-(Formamido)-N1-(5'-phosphoribosyl)acetamidine. ATP + 5'-Phosphoribosyl-N-formylglycinamide + L-Glutamine + H2O <=> ADP + Orthophosphate + 2-(Formamido)-N1-(5'-phosphoribosyl)acetamidine + L-Glutamate (R04463, EC 6.3.5.3). Catalysed by phosphoribosylformylglycinamidine synthase subunit PurS: purS (K6T25_08850); phosphoribosylformylglycinamidine synthase subunit PurQ / glutaminase: purQ (K6T25_08855); phosphoribosylformylglycinamidine synthase subunit PurL: purL (K6T25_00510).
5. 2-(Formamido)-N1-(5'-phosphoribosyl)acetamidine => Aminoimidazole ribotide. ATP + 2-(Formamido)-N1-(5'-phosphoribosyl)acetamidine <=> ADP + Orthophosphate + Aminoimidazole ribotide (R04208, EC 6.3.3.1). Catalysed by phosphoribosylformylglycinamidine cyclo-ligase: purM (K6T25_13860).
6. Aminoimidazole ribotide => 5-Carboxyamino-1-(5-phospho-D-ribosyl)imidazole. ATP + Aminoimidazole ribotide + HCO3- <=> ADP + Orthophosphate + 5-Carboxyamino-1-(5-phospho-D-ribosyl)imidazole (R07404, EC 6.3.4.18). Catalysed by 5-(carboxyamino)imidazole ribonucleotide synthase: K6T25_09890.
7. 5-Carboxyamino-1-(5-phospho-D-ribosyl)imidazole <=> 1-(5-Phospho-D-ribosyl)-5-amino-4-imidazolecarboxylate (R07405, EC 5.4.99.18). Catalysed by 5-(carboxyamino)imidazole ribonucleotide mutase: purE (K6T25_09895).
8. 1-(5-Phospho-D-ribosyl)-5-amino-4-imidazolecarboxylate <=> 1-(5'-Phosphoribosyl)-5-amino-4-(N-succinocarboxamide)-imidazole. ATP + 1-(5-Phospho-D-ribosyl)-5-amino-4-imidazolecarboxylate + L-Aspartate <=> ADP + Orthophosphate + 1-(5'-Phosphoribosyl)-5-amino-4-(N-succinocarboxamide)-imidazole (R04591, EC 6.3.2.6). Catalysed by phosphoribosylaminoimidazole-succinocarboxamide synthase: K6T25_08835.
9. 1-(5'-Phosphoribosyl)-5-amino-4-(N-succinocarboxamide)-imidazole <=> 1-(5'-Phosphoribosyl)-5-amino-4-imidazolecarboxamide. 1-(5'-Phosphoribosyl)-5-amino-4-(N-succinocarboxamide)-imidazole <=> Fumarate + 1-(5'-Phosphoribosyl)-5-amino-4-imidazolecarboxamide (R04559, EC 4.3.2.2). Catalysed by adenylosuccinate lyase: purB (K6T25_00810).
10. 1-(5'-Phosphoribosyl)-5-amino-4-imidazolecarboxamide => 1-(5'-Phosphoribosyl)-5-formamido-4-imidazolecarboxamide. 10-Formyltetrahydrofolate + 1-(5'-Phosphoribosyl)-5-amino-4-imidazolecarboxamide <=> Tetrahydrofolate + 1-(5'-Phosphoribosyl)-5-formamido-4-imidazolecarboxamide (R04560, EC 2.1.2.3). Catalysed by phosphoribosylglycinamide/phosphoribosylaminoimidazolecarboxamide formyltransferase: purH.
11. 1-(5'-Phosphoribosyl)-5-formamido-4-imidazolecarboxamide <=> IMP. IMP + H2O <=> 1-(5'-Phosphoribosyl)-5-formamido-4-imidazolecarboxamide (R01127, EC 3.5.4.10). Catalysed by IMP cyclohydrolase: K6T25_07330.

Reaction sequence 2:
1. IMP => N6-(1,2-Dicarboxyethyl)-AMP. GTP + IMP + L-Aspartate <=> GDP + Orthophosphate + N6-(1,2-Dicarboxyethyl)-AMP (R01135, EC 6.3.4.4). Catalysed by adenylosuccinate synthase: K6T25_10095.
2. N6-(1,2-Dicarboxyethyl)-AMP => AMP. N6-(1,2-Dicarboxyethyl)-AMP <=> Fumarate + AMP (R01083, EC 4.3.2.2). Catalysed by adenylosuccinate lyase: purB.
3. AMP <=> ADP. ATP + AMP <=> 2 ADP (R00127, EC 2.7.4.3). Catalysed by adenylate kinase: K6T25_02485; adenylate kinase: K6T25_12340.
4. ADP <=> ATP. ATP + NDP <=> ADP + Nucleoside triphosphate (R00331, EC 2.7.4.6). Catalysed by nucleoside-diphosphate kinase: ndk (K6T25_00140).

Reaction sequence 3 (genes listed for only part of it):
1. IMP => Xanthosine 5'-phosphate. IMP + NAD+ + H2O <=> Xanthosine 5'-phosphate + NADH + H+ (R01130, EC 1.1.1.205). Catalysed by IMP dehydrogenase: guaB (K6T25_10725).
2. Xanthosine 5'-phosphate => GMP. ATP + Xanthosine 5'-phosphate + Ammonia <=> AMP + Diphosphate + GMP (R01230, EC 6.3.5.2). Catalysed by GMP synthase (glutamine-hydrolysing): K6T25_04755, K6T25_06090, guaA (K6T25_09530), K6T25_12975, K6T25_13230. Alternatively: ATP + Xanthosine 5'-phosphate + L-Glutamine + H2O <=> AMP + Diphosphate + GMP + L-Glutamate (R01231, EC 6.3.5.2). Catalysed by GMP synthase (glutamine-hydrolysing): K6T25_04755, K6T25_06090, guaA, K6T25_12975, K6T25_13230.
3. GMP <=> GDP. Reaction R00332. No gene is listed for this step.
4. GDP <=> GTP. ATP + GDP <=> ADP + GTP (R00330, EC 2.7.4.6). Catalysed by nucleoside-diphosphate kinase: ndk.

Reaction sequence 4:
1. ADP => dADP. dADP + Thioredoxin disulfide + H2O <=> Thioredoxin + ADP (R02017, EC 1.17.4.1). Catalysed by ribonucleoside-diphosphate reductase alpha chain: K6T25_09320.
2. dADP <=> dATP. ATP + dADP <=> ADP + dATP (R01137, EC 2.7.4.6). Catalysed by nucleoside-diphosphate kinase: ndk.
3. New starting compound: GDP => dGDP. dGDP + Thioredoxin disulfide + H2O <=> GDP + Thioredoxin (R02019, EC 1.17.4.1). Catalysed by ribonucleoside-diphosphate reductase alpha chain: K6T25_09320.
4. dGDP <=> dGTP. ATP + dGDP <=> ADP + dGTP (R01857, EC 2.7.4.6). Catalysed by nucleoside-diphosphate kinase: ndk.
5. New starting compound: CDP => dCDP. dCDP + Thioredoxin disulfide + H2O <=> Thioredoxin + CDP (R02024, EC 1.17.4.1). Catalysed by ribonucleoside-diphosphate reductase alpha chain: K6T25_09320.
6. dCDP => dCTP. ATP + dCDP <=> ADP + dCTP (R02326, EC 2.7.4.6). Catalysed by nucleoside-diphosphate kinase: ndk.
7. New starting compound: UDP => dUDP. dUDP + Thioredoxin disulfide + H2O <=> Thioredoxin + UDP (R02018, EC 1.17.4.1). Catalysed by ribonucleoside-diphosphate reductase alpha chain: K6T25_09320.
8. dUDP => dUTP. ATP + dUDP <=> ADP + dUTP (R02331, EC 2.7.4.6). Catalysed by nucleoside-diphosphate kinase: ndk.

Further reactions:
- IMP => Inosine. IMP + H2O <=> Inosine + Orthophosphate (R01126, EC 3.1.3.5). Catalysed by 5'/3'-nucleotidase: K6T25_07085, surE (K6T25_10420).
- AMP => Adenosine. AMP + H2O <=> Adenosine + Orthophosphate (R00183, EC 3.1.3.5). Catalysed by 5'/3'-nucleotidase: K6T25_07085, surE.
- GMP => Guanosine. GMP + H2O <=> Guanosine + Orthophosphate (R01227, EC 3.1.3.5). Catalysed by 5'/3'-nucleotidase: K6T25_07085, surE.
- Guanosine <=> Guanine. Guanosine + Orthophosphate <=> Guanine + alpha-D-Ribose 1-phosphate (R02147, EC 2.4.2.15). Catalysed by guanosine phosphorylase: K6T25_01285.
- D-Ribose 5-phosphate => 5-Phospho-alpha-D-ribose 1-diphosphate. ATP + D-Ribose 5-phosphate <=> AMP + 5-Phospho-alpha-D-ribose 1-diphosphate (R01049, EC 2.7.6.1). Catalysed by ribose-phosphate pyrophosphokinase: prs (K6T25_05845).
- 1-(5'-Phosphoribosyl)-5-amino-4-imidazolecarboxamide <=> 5-Amino-4-imidazolecarboxyamide. 1-(5'-Phosphoribosyl)-5-amino-4-imidazolecarboxamide + Diphosphate <=> 5-Amino-4-imidazolecarboxyamide + 5-Phospho-alpha-D-ribose 1-diphosphate (R04378, EC 2.4.2.7). Catalysed by adenine phosphoribosyltransferase: K6T25_00660, K6T25_03490.
- dAMP <=> dADP. ATP + dAMP <=> ADP + dADP (R01547, EC 2.7.4.3). Catalysed by adenylate kinase: K6T25_02485; adenylate kinase: K6T25_12340.
- dAMP <=> Deoxyadenosine. dAMP + H2O <=> Deoxyadenosine + Orthophosphate (R02088, EC 3.1.3.5). Catalysed by 5'/3'-nucleotidase: K6T25_07085, surE.
- AMP <=> Adenine. AMP + Diphosphate <=> Adenine + 5-Phospho-alpha-D-ribose 1-diphosphate (R00190, EC 2.4.2.7). Catalysed by adenine phosphoribosyltransferase: K6T25_00660, K6T25_03490.
- Xanthosine 5'-phosphate => Xanthosine. Xanthosine 5'-phosphate + H2O <=> Xanthosine + Orthophosphate (R02719, EC 3.1.3.5). Catalysed by 5'/3'-nucleotidase: K6T25_07085, surE.
- ADP => P1,P4-Bis(5'-adenosyl)tetraphosphate. ADP + ATP <=> Orthophosphate + P1,P4-Bis(5'-adenosyl)tetraphosphate (R00126, EC 2.7.7.53). Catalysed by ATP adenylyltransferase: K6T25_01300.
- ATP => 3',5'-Cyclic AMP. ATP <=> 3',5'-Cyclic AMP + Diphosphate (R00089, EC 4.6.1.1). Catalysed by adenylate cyclase, class 2: cyaB (K6T25_11620).
- dGTP => dGMP. dGTP + H2O <=> dGMP + Diphosphate (R01855, EC 3.6.1.-). Catalysed by XTP/dITP diphosphohydrolase: K6T25_08150.
- dGMP <=> Deoxyguanosine. dGMP + H2O <=> Deoxyguanosine + Orthophosphate (R01968, EC 3.1.3.5). Catalysed by 5'/3'-nucleotidase: K6T25_07085, surE.
- N6-Succino-2-amino-2'-deoxyadenylate => dZMP. N6-Succino-2-amino-2'-deoxyadenylate <=> dZMP + Fumarate (R12851, EC 4.3.2.2). Catalysed by adenylosuccinate lyase: purB.
- dZDP => dZTP. dZDP + ATP <=> dZTP + ADP (R12853, EC 2.7.4.6). Catalysed by nucleoside-diphosphate kinase: ndk.
- GTP => 3',5'-Cyclic GMP. GTP <=> 3',5'-Cyclic GMP + Diphosphate (R00434, EC 4.6.1.1). Catalysed by adenylate cyclase, class 2: cyaB.
- ITP => IDP. ITP + H2O <=> IDP + Orthophosphate (R00719, EC 3.6.1.73). Catalysed by inosine/xanthosine triphosphatase: yjjX (K6T25_03025).
- IDP <=> ITP. ATP + IDP <=> ADP + ITP (R00722, EC 2.7.4.6). Catalysed by nucleoside-diphosphate kinase: ndk.
- ITP => IMP. ITP + H2O <=> IMP + Diphosphate (R00720, EC 3.6.1.66). Catalysed by XTP/dITP diphosphohydrolase: K6T25_08150.
- ADP-ribose => D-Ribose 5-phosphate. ADP-ribose + H2O <=> AMP + D-Ribose 5-phosphate (R01054, EC 3.6.1.13, 3.6.1.-). Catalysed by ADP-ribose diphosphatase: K6T25_08100, K6T25_08630.
- alpha-D-Ribose 1-phosphate <=> D-Ribose 5-phosphate (R01057, EC 5.4.2.2, 5.4.2.7). Catalysed by phosphomannomutase / phosphoglucomutase: glmM (K6T25_06860); phosphopentomutase: K6T25_10295.
- XTP => Xanthosine 5'-phosphate. XTP + H2O <=> Xanthosine 5'-phosphate + Diphosphate (R02720, EC 3.6.1.66). Catalysed by XTP/dITP diphosphohydrolase: K6T25_08150.
- dIDP <=> dITP. ATP + dIDP <=> ADP + dITP (R03530, EC 2.7.4.6). Catalysed by nucleoside-diphosphate kinase: ndk.
- dITP => 2'-Deoxyinosine 5'-phosphate. dITP + H2O <=> 2'-Deoxyinosine 5'-phosphate + Diphosphate (R03531, EC 3.6.1.66). Catalysed by XTP/dITP diphosphohydrolase: K6T25_08150.
- 3'-AMP => Adenosine. 3'-AMP + H2O <=> Adenosine + Orthophosphate (R01562, EC 3.1.3.6). Catalysed by 5'/3'-nucleotidase: K6T25_07085, surE.
- Guanosine 3'-phosphate => Guanosine. Guanosine 3'-phosphate + H2O <=> Guanosine + Orthophosphate (R02148, EC 3.1.3.6). Catalysed by 5'/3'-nucleotidase: K6T25_07085, surE.
- Adenylyl sulfate => P1,P4-Bis(5'-adenosyl)tetraphosphate. Adenylyl sulfate + ATP <=> Sulfate + P1,P4-Bis(5'-adenosyl)tetraphosphate (R01618, EC 2.7.7.53). Catalysed by ATP adenylyltransferase: K6T25_01300.

Name of this pathway: Purine metabolism - Halobaculum rubrum
KEGG pathway hrm00230
Class: Metabolism > Nucleotide metabolism

Modules complete in this genome:
- De novo purine biosynthesis, PRPP + glutamine => IMP (M00048)
- Adenine ribonucleotide biosynthesis, IMP => ADP,ATP (M00049)
- PRPP biosynthesis, ribose-5P => PRPP (M00005)
- Pentose bisphosphate pathway (nucleoside degradation), archaea, nucleoside/NMP => 3-PGA/glycerone phosphate (M00968)
